RNA processing > RNA homeostasis > secretory ribonuclease activities > T2-type RNase (RNS)
Oryza sativa Japonica Group, MapMan bin assignment (MapMan store resource 541)

Identifier: 16.4.8.1
Parent bin: RNA processing > RNA homeostasis > secretory ribonuclease activities

Genes assigned to this bin (8):
LOC107276797, LOC4325103, LOC4325104, LOC4343992, LOC4345656, LOC4347708, LOC4347709, LOC_Os07g43600
